UDP-N-acetyl-alpha-D-glucosamine biosynthesis in Glaciihabitans tibetensis

Class: Nucleotide-sugar biosynthesis. Proteins placed by automatic annotation (unreviewed entries).

Sub-pathway: UDP-N-acetyl-alpha-D-glucosamine from N-acetyl-alpha-D-glucosamine 1-phosphate
Step 1 of 1: UDP-N-acetylglucosamine diphosphorylase (EC 2.7.7.23); glucosamine-1-phosphate N-acetyltransferase (EC 2.3.1.157). Genes: glmU (B0I08_11176, A0A2T0V4S2)
  N-acetyl-alpha-D-glucosamine 1-phosphate + UTP + H(+) = UDP-N-acetyl-alpha-D-glucosamine + diphosphate [RHEA:13509]
  alpha-D-glucosamine 1-phosphate + acetyl-CoA = N-acetyl-alpha-D-glucosamine 1-phosphate + CoA + H(+) [RHEA:13725]
